A KEGG organism pathway
Organism: Streptomyces griseochromogenes (Prokaryotes > Bacteria > Actinomycetota > Streptomyces)
The steps and any description are KEGG's general ones. This genome's genes are matched to them by orthology.

[Genes]
AVL59_08910: D-alanine--D-alanine ligase A [K01921; EC 6.3.2.4]
AVL59_04460: alanine racemase [K01775; EC 5.1.1.1]
AVL59_37435: UDP-N-acetylmuramoyl-tripeptide--D-alanyl-D-alanine ligase [K01929; EC 6.3.2.10]
AVL59_37430: phospho-N-acetylmuramoyl-pentapeptide-transferase [K01000; EC 2.7.8.13]
AVL59_37415: undecaprenyldiphospho-muramoylpentapeptide beta-N-acetylglucosaminyltransferase [K02563; EC 2.4.1.227]
AVL59_38290: hypothetical protein [K18353]

Name of this pathway: Vancomycin resistance - Streptomyces griseochromogenes
KEGG pathway sgs01502
Class: Human Diseases > Drug resistance: antimicrobial
